Organism: Lactococcus lactis 1064-C11
Source: Lactococcus_lactis_1064_C11_PGDB PathoLogic 1.0 (computationally predicted pathway/genome database)

Reactions in order:
1. (R)-4'-phosphopantothenate + L-cysteine + CTP => (R)-4'-phosphopantothenoyl-L-cysteine + diphosphate + CMP + H+ (EC 6.3.2.5)
   no enzyme is linked to this step in the database
2. H+ + (R)-4'-phosphopantothenoyl-L-cysteine => 4'-phosphopantetheine + CO2 (EC 4.1.1.36)
   no enzyme is linked to this step in the database
3. H+ + 4'-phosphopantetheine + ATP => 3'-dephospho-CoA + diphosphate (EC 2.7.7.3)
   enzyme: Phosphopantetheine adenylyltransferase, encoded by coaD (PPHIGDPK_00738)
4. 3'-dephospho-CoA + ATP => coenzyme A + ADP + H+ (EC 2.7.1.24)
   enzyme: Dephospho-CoA kinase, encoded by coaE (PPHIGDPK_00551)

Genes (2): coaD, coaE

This is the pathway coenzyme A biosynthesis I (bacteria)

Identifier: COA-PWY
Synonyms: CoA biosynthesis
Pathway class: Coenzyme A Biosynthesis
Linked pathways: (R)-4'-phosphopantothenate -> phosphopantothenate biosynthesis I
Evidence: computational
